Glycine biosynthesis in Kribbella pittospori

Class: Amino-acid biosynthesis. Proteins placed by automatic annotation (unreviewed entries).

Sub-pathway: glycine from L-serine
Step 1 of 1: glycine hydroxymethyltransferase (EC 2.1.2.1). Genes: glyA (E0H73_43495, A0A4R0JPU4)
  (6R)-5,10-methylene-5,6,7,8-tetrahydrofolate + glycine + H2O = (6S)-5,6,7,8-tetrahydrofolate + L-serine [RHEA:15481]
